Organism: Erigeron canadensis
Source: MapMan bin assignment (PLAZA 5.0)

Genes assigned to this bin (2):
- ECA233G4261
- ECA238G2639

MapMan bin: RNA biosynthesis > transcriptional regulation > transcriptional repression > transcriptional repressor (NF-X1)
Identifier: 15.5.51.5
Parent bin: RNA biosynthesis > transcriptional regulation > transcriptional repression
